Organism: Mus musculus (translated from human by orthology)

Regulation collected from pathway and interaction resources:
1. Csnk1a1 activates [this gene product] [PhosphoSite, RLIMS-P, SIGNOR, iPTMnet; PMID 26138484, 29203642]
2. Atm (Serine-protein kinase ATM) acts on [this gene product] [SPIKE; PMID 17525332]
3. Atr acts on [this gene product] [HPRD, PhosphoSite, SPIKE, iPTMnet; PMID 18077418]
4. Chka (Choline kinase alpha) activates [this gene product] [SIGNOR; PMID 21729869]
5. Klhl7 (Kelch-like protein 7) inhibits [this gene product] [SIGNOR; PMID 29032201]
6. Prkcd (Protein kinase C delta type) activates [this gene product] [SIGNOR; PMID 22244330]
7. Foxp3 (Forkhead box protein P3) regulates transcription of [this gene product] [HTRIdb; PMID 20554955]
8. Phosphorylation at Ser6 by Csnk1a1 [PhosphoSite, RLIMS-P; PMID 26138484]
9. Phosphorylation at Ser744 by Atr [PhosphoSite]

Target: Tut1
Identifier: Q8R3F9
Protein name: Speckle targeted PIP5K1A-regulated poly(A) polymerase